One subsystem of KBase model GCF_000306765.2, a genome-scale metabolic model of Haloferax mediterranei ATCC 33500: 41 reactions and 52 genes.
The model file names no subsystems; reactions are grouped by the subsystem or pathway that their identifiers have in BiGG, VMH, KEGG or MetaCyc, so a group may be only a fragment of its pathway.

1. Lead (Pb+2) ABC transporter
   H2O [cytosol] + ATP [cytosol] + Pb [cytosol] => ADP [cytosol] + Phosphate [cytosol] + H+ [cytosol] + Pb [extracellular space]
   Genes: HFX_RS18055 and HFX_RS04565 and HFX_RS11350 and HFX_RS14340 and HFX_RS04545 and HFX_RS16520

2. oligopeptide-transporting ATPase, EC 3.6.3.23, 3.A.1.5.-
   H2O [cytosol] + ATP [cytosol] + L-alanylglycine [extracellular space] => ADP [cytosol] + Phosphate [cytosol] + H+ [cytosol] + L-alanylglycine [cytosol]
   Genes: (HFX_RS02920 and HFX_RS15085 and HFX_RS05250 and HFX_RS14205 and HFX_RS11270 and HFX_RS16370 and HFX_RS00285) or (HFX_RS05245 and HFX_RS15080 and HFX_RS16690 and HFX_RS11275 and HFX_RS00290 and HFX_RS16365) or (HFX_RS00305 and HFX_RS15065) or (HFX_RS11290 and HFX_RS16675 and HFX_RS14180 and HFX_RS13515)

3. Dipeptide transport via ABC system (ala-thr), EC 3.A.1.5.-
   H2O [cytosol] + ATP [cytosol] + ala-L-Thr-L [extracellular space] => ADP [cytosol] + Phosphate [cytosol] + H+ [cytosol] + ala-L-Thr-L [cytosol]
   Genes: (HFX_RS02920 and HFX_RS15085 and HFX_RS05250 and HFX_RS14205 and HFX_RS11270 and HFX_RS16370 and HFX_RS00285) or (HFX_RS05245 and HFX_RS15080 and HFX_RS11275 and HFX_RS16690 and HFX_RS00290 and HFX_RS16365) or (HFX_RS00305 and HFX_RS15065) or (HFX_RS11290 and HFX_RS16675 and HFX_RS14180 and HFX_RS13515)

4. phosphate ABC transporter permease protein
   PPi [cytosol] + H+ [cytosol] => PPi [extracellular space] + H+ [extracellular space]
   Genes: HFX_RS14775 and HFX_RS01245

5. Dipeptide transport via ABC system (ala-glu), EC 3.A.1.5.-
   H2O [cytosol] + ATP [cytosol] + ala-L-glu-L [extracellular space] => ADP [cytosol] + Phosphate [cytosol] + H+ [cytosol] + ala-L-glu-L [cytosol]
   Genes: (HFX_RS02920 and HFX_RS15085 and HFX_RS05250 and HFX_RS14205 and HFX_RS11270 and HFX_RS16370 and HFX_RS00285) or (HFX_RS05245 and HFX_RS15080 and HFX_RS11275 and HFX_RS16690 and HFX_RS00290 and HFX_RS16365) or (HFX_RS00305 and HFX_RS15065) or (HFX_RS11290 and HFX_RS16675 and HFX_RS14180 and HFX_RS13515)

6. salicin transport via PEP:Pyr PTS
   Phosphoenolpyruvate [cytosol] + Salicin [extracellular space] <=> Pyruvate [cytosol] + Salicin-6P [cytosol]
   Genes: ptsP

7. oligopeptide-transporting ATPase, EC 3.6.3.23, 3.A.1.5.-
   H2O [cytosol] + ATP [cytosol] + Cys-Gly [extracellular space] => ADP [cytosol] + Phosphate [cytosol] + H+ [cytosol] + Cys-Gly [cytosol]
   Genes: (HFX_RS02920 and HFX_RS15085 and HFX_RS05250 and HFX_RS14205 and HFX_RS11270 and HFX_RS16370 and HFX_RS00285) or (HFX_RS05245 and HFX_RS15080 and HFX_RS16690 and HFX_RS11275 and HFX_RS00290 and HFX_RS16365) or (HFX_RS00305 and HFX_RS15065) or (HFX_RS11290 and HFX_RS16675 and HFX_RS14180 and HFX_RS13515)

8. Ammonia transport via diffusion
   NH3 [extracellular space] <=> NH3 [cytosol]
   Genes: HFX_RS00450 and HFX_RS00460

9. oligopeptide-transporting ATPase, EC 3.6.3.23, 3.A.1.5.-
   H2O [cytosol] + ATP [cytosol] + Gly-Met [extracellular space] => ADP [cytosol] + Phosphate [cytosol] + H+ [cytosol] + Gly-Met [cytosol]
   Genes: (HFX_RS02920 and HFX_RS15085 and HFX_RS05250 and HFX_RS14205 and HFX_RS11270 and HFX_RS16370 and HFX_RS00285) or (HFX_RS05245 and HFX_RS15080 and HFX_RS16690 and HFX_RS11275 and HFX_RS00290 and HFX_RS16365) or (HFX_RS00305 and HFX_RS15065) or (HFX_RS11290 and HFX_RS16675 and HFX_RS14180 and HFX_RS13515)

10. cytochrome oxidase bo3 (ubiquinol-8: 2.5 protons)
   0.5 O2 [cytosol] + 2.5 H+ [cytosol] + Ubiquinol-8 [cytosol] => H2O [cytosol] + 2.5 H+ [extracellular space] + Ubiquinone-8 [cytosol]
   Genes: (HFX_RS02085 and HFX_RS02080) or sdhC or (HFX_RS15960 and HFX_RS03935 and HFX_RS15965)

11. oligopeptide-transporting ATPase, EC 3.6.3.23, 3.A.1.5.-
   H2O [cytosol] + ATP [cytosol] + ala-L-asp-L [extracellular space] => ADP [cytosol] + Phosphate [cytosol] + H+ [cytosol] + ala-L-asp-L [cytosol]
   Genes: (HFX_RS02920 and HFX_RS15085 and HFX_RS05250 and HFX_RS14205 and HFX_RS11270 and HFX_RS16370 and HFX_RS00285) or (HFX_RS05245 and HFX_RS15080 and HFX_RS16690 and HFX_RS11275 and HFX_RS00290 and HFX_RS16365) or (HFX_RS00305 and HFX_RS15065) or (HFX_RS11290 and HFX_RS16675 and HFX_RS14180 and HFX_RS13515)

12. Gly-Phe ABC transporters, EC 3.A.1.5.-
   H2O [cytosol] + ATP [cytosol] + Gly-Phe [extracellular space] => ADP [cytosol] + Phosphate [cytosol] + H+ [cytosol] + Gly-Phe [cytosol]
   Genes: (HFX_RS02920 and HFX_RS15085 and HFX_RS05250 and HFX_RS14205 and HFX_RS11270 and HFX_RS16370 and HFX_RS00285) or (HFX_RS05245 and HFX_RS15080 and HFX_RS11275 and HFX_RS16690 and HFX_RS00290 and HFX_RS16365) or (HFX_RS00305 and HFX_RS15065) or (HFX_RS11290 and HFX_RS16675 and HFX_RS14180 and HFX_RS13515)

13. Gly-Cys ABC transporters, EC 3.A.1.5.-
   H2O [cytosol] + ATP [cytosol] + Gly-Cys [extracellular space] => ADP [cytosol] + Phosphate [cytosol] + H+ [cytosol] + Gly-Cys [cytosol]
   Genes: (HFX_RS02920 and HFX_RS15085 and HFX_RS05250 and HFX_RS14205 and HFX_RS11270 and HFX_RS16370 and HFX_RS00285) or (HFX_RS05245 and HFX_RS15080 and HFX_RS11275 and HFX_RS16690 and HFX_RS00290 and HFX_RS16365) or (HFX_RS00305 and HFX_RS15065) or (HFX_RS11290 and HFX_RS16675 and HFX_RS14180 and HFX_RS13515)

14. oligopeptide-transporting ATPase, EC 3.6.3.23, 3.A.1.5.-
   H2O [cytosol] + ATP [cytosol] + Gly-Gln [extracellular space] => ADP [cytosol] + Phosphate [cytosol] + H+ [cytosol] + Gly-Gln [cytosol]
   Genes: (HFX_RS02920 and HFX_RS15085 and HFX_RS05250 and HFX_RS14205 and HFX_RS11270 and HFX_RS16370 and HFX_RS00285) or (HFX_RS05245 and HFX_RS15080 and HFX_RS11275 and HFX_RS16690 and HFX_RS00290 and HFX_RS16365) or (HFX_RS00305 and HFX_RS15065) or (HFX_RS11290 and HFX_RS16675 and HFX_RS14180 and HFX_RS13515)

15. ATP phosphohydrolase (vitamin B12-importing), EC 3.6.3.33
   H2O [cytosol] + ATP [cytosol] + Vitamin B12r [extracellular space] => ADP [cytosol] + Phosphate [cytosol] + H+ [cytosol] + Vitamin B12r [cytosol]
   Genes: HFX_RS05455 and HFX_RS03685 and HFX_RS05445 and btuC

16. Inorganic phosphate transporter, EC 2.A.20.-.-
   Phosphate [cytosol] + H+ [cytosol] => Phosphate [extracellular space] + H+ [extracellular space]
   Genes: HFX_RS14775 and HFX_RS01245

17. Gly-Try ABC transporters, EC 3.A.1.5.-
   H2O [cytosol] + ATP [cytosol] + Gly-Tyr [extracellular space] => ADP [cytosol] + Phosphate [cytosol] + H+ [cytosol] + Gly-Tyr [cytosol]
   Genes: (HFX_RS02920 and HFX_RS15085 and HFX_RS05250 and HFX_RS14205 and HFX_RS11270 and HFX_RS16370 and HFX_RS00285) or (HFX_RS05245 and HFX_RS15080 and HFX_RS16690 and HFX_RS11275 and HFX_RS00290 and HFX_RS16365) or (HFX_RS00305 and HFX_RS15065) or (HFX_RS11290 and HFX_RS16675 and HFX_RS14180 and HFX_RS13515)

18. Proton sodium antiport
   H+ [cytosol] + Na+ [extracellular space] <=> H+ [extracellular space] + Na+ [cytosol]
   Genes: (HFX_RS07190 and HFX_RS08130) or (arcD and arcD and HFX_RS08130 and arcD and HFX_RS07190 and arcD)

19. cobalt transport in/out via permease (no H+)
   Co2+ [cytosol] <=> Co2+ [extracellular space]
   Genes: corA

20. oligopeptide-transporting ATPase, EC 3.6.3.23, 3.A.1.5.-
   H2O [cytosol] + ATP [cytosol] + Ala-Leu [extracellular space] => ADP [cytosol] + Phosphate [cytosol] + H+ [cytosol] + Ala-Leu [cytosol]
   Genes: (HFX_RS02920 and HFX_RS15085 and HFX_RS05250 and HFX_RS14205 and HFX_RS11270 and HFX_RS16370 and HFX_RS00285) or (HFX_RS05245 and HFX_RS15080 and HFX_RS11275 and HFX_RS16690 and HFX_RS00290 and HFX_RS16365) or (HFX_RS00305 and HFX_RS15065) or (HFX_RS11290 and HFX_RS16675 and HFX_RS14180 and HFX_RS13515)

21. oligopeptide-transporting ATPase, EC 3.6.3.23
   H2O [cytosol] + ATP [cytosol] + gly-asp-L [extracellular space] => ADP [cytosol] + Phosphate [cytosol] + H+ [cytosol] + gly-asp-L [cytosol]
   Genes: (HFX_RS02920 and HFX_RS15085 and HFX_RS05250 and HFX_RS14205 and HFX_RS11270 and HFX_RS16370 and HFX_RS00285) or (HFX_RS05245 and HFX_RS15080 and HFX_RS16690 and HFX_RS11275 and HFX_RS00290 and HFX_RS16365) or (HFX_RS00305 and HFX_RS15065) or (HFX_RS11290 and HFX_RS16675 and HFX_RS14180 and HFX_RS13515)

22. nitrate transport in via proton symport
   H+ [extracellular space] + Nitrate [extracellular space] <=> H+ [cytosol] + Nitrate [cytosol]
   Genes: HFX_RS13480

23. Hypoxanthine ion-coupled transport
   H+ [extracellular space] + HYXN [extracellular space] <=> H+ [cytosol] + HYXN [cytosol]
   Genes: HFX_RS01560

24. Dipeptide transport via ABC system (gly-pro-L), EC 3.A.1.5.-
   H2O [cytosol] + ATP [cytosol] + gly-pro-L [extracellular space] => ADP [cytosol] + Phosphate [cytosol] + H+ [cytosol] + gly-pro-L [cytosol]
   Genes: (HFX_RS02920 and HFX_RS15085 and HFX_RS05250 and HFX_RS14205 and HFX_RS11270 and HFX_RS16370 and HFX_RS00285) or (HFX_RS05245 and HFX_RS15080 and HFX_RS11275 and HFX_RS16690 and HFX_RS00290 and HFX_RS16365) or (HFX_RS00305 and HFX_RS15065) or (HFX_RS11290 and HFX_RS16675 and HFX_RS14180 and HFX_RS13515)

25. sulfate transport in via proton symport, EC 2.A.53.-.-
   Sulfate [extracellular space] + H+ [extracellular space] <=> Sulfate [cytosol] + H+ [cytosol]
   Genes: HFX_RS09380

26. cytochrome-c oxidase (H+/e- = 2), EC 1.9.3.1
   0.5 O2 [cytosol] + 6 H+ [cytosol] + 2 Cytochrome c2+ [cytosol] <=> H2O [cytosol] + 4 H+ [extracellular space] + 2 Cytochrome c3+ [cytosol]
   Genes: HFX_RS04245 and coxB and coxB and HFX_RS08485 and HFX_RS05590

27. Gly-Leu ABC transporters, EC 3.A.1.5.-
   H2O [cytosol] + ATP [cytosol] + Gly-Leu [extracellular space] => ADP [cytosol] + Phosphate [cytosol] + H+ [cytosol] + Gly-Leu [cytosol]
   Genes: (HFX_RS02920 and HFX_RS15085 and HFX_RS05250 and HFX_RS14205 and HFX_RS11270 and HFX_RS16370 and HFX_RS00285) or (HFX_RS05245 and HFX_RS15080 and HFX_RS11275 and HFX_RS16690 and HFX_RS00290 and HFX_RS16365) or (HFX_RS00305 and HFX_RS15065) or (HFX_RS11290 and HFX_RS16675 and HFX_RS14180 and HFX_RS13515)

28. Biotin ABC transporter
   H2O [cytosol] + ATP [cytosol] + BIOT [extracellular space] => ADP [cytosol] + Phosphate [cytosol] + H+ [cytosol] + BIOT [cytosol]
   Genes: HFX_RS01100

29. O2 transport via diffusion
   O2 [extracellular space] <=> O2 [cytosol]

30. Vitamin ABC transport
   H2O [cytosol] + ATP [cytosol] + Vitamin B12 [extracellular space] => ADP [cytosol] + Phosphate [cytosol] + H+ [cytosol] + Vitamin B12 [cytosol]
   Genes: HFX_RS05455 and HFX_RS03685 and HFX_RS05445 and btuC

31. Dipeptide transport via ABC system (gly-glu)
   H2O [cytosol] + ATP [cytosol] + gly-glu-L [extracellular space] => ADP [cytosol] + Phosphate [cytosol] + H+ [cytosol] + gly-glu-L [cytosol]
   Genes: (HFX_RS02920 and HFX_RS15085 and HFX_RS05250 and HFX_RS14205 and HFX_RS11270 and HFX_RS16370 and HFX_RS00285) or (HFX_RS05245 and HFX_RS15080 and HFX_RS11275 and HFX_RS16690 and HFX_RS00290 and HFX_RS16365) or (HFX_RS00305 and HFX_RS15065) or (HFX_RS11290 and HFX_RS16675 and HFX_RS14180 and HFX_RS13515)

32. oligopeptide-transporting ATPase, EC 3.6.3.23, 3.A.1.5.-
   H2O [cytosol] + ATP [cytosol] + Ala-Gln [extracellular space] => ADP [cytosol] + Phosphate [cytosol] + H+ [cytosol] + Ala-Gln [cytosol]
   Genes: (HFX_RS02920 and HFX_RS15085 and HFX_RS05250 and HFX_RS14205 and HFX_RS11270 and HFX_RS16370 and HFX_RS00285) or (HFX_RS05245 and HFX_RS15080 and HFX_RS11275 and HFX_RS16690 and HFX_RS00290 and HFX_RS16365) or (HFX_RS00305 and HFX_RS15065) or (HFX_RS11290 and HFX_RS16675 and HFX_RS14180 and HFX_RS13515)

33. Dipeptide transport via ABC system (met-ala), EC 3.A.1.5.-
   H2O [cytosol] + ATP [cytosol] + met-L-ala-L [extracellular space] => ADP [cytosol] + Phosphate [cytosol] + H+ [cytosol] + met-L-ala-L [cytosol]
   Genes: (HFX_RS02920 and HFX_RS15085 and HFX_RS05250 and HFX_RS14205 and HFX_RS11270 and HFX_RS16370 and HFX_RS00285) or (HFX_RS05245 and HFX_RS15080 and HFX_RS16690 and HFX_RS11275 and HFX_RS00290 and HFX_RS16365) or (HFX_RS00305 and HFX_RS15065) or (HFX_RS11290 and HFX_RS16675 and HFX_RS14180 and HFX_RS13515)

34. Dipeptide transport via ABC system (gly-asn), EC 3.A.1.5.-
   H2O [cytosol] + ATP [cytosol] + gly-asn-L [extracellular space] => ADP [cytosol] + Phosphate [cytosol] + H+ [cytosol] + gly-asn-L [cytosol]
   Genes: (HFX_RS02920 and HFX_RS15085 and HFX_RS05250 and HFX_RS14205 and HFX_RS11270 and HFX_RS16370 and HFX_RS00285) or (HFX_RS05245 and HFX_RS15080 and HFX_RS11275 and HFX_RS16690 and HFX_RS00290 and HFX_RS16365) or (HFX_RS00305 and HFX_RS15065) or (HFX_RS11290 and HFX_RS16675 and HFX_RS14180 and HFX_RS13515)

35. oligopeptide-transporting ATPase, EC 3.6.3.23, 3.A.1.5.-
   H2O [cytosol] + ATP [cytosol] + Ala-His [extracellular space] => ADP [cytosol] + Phosphate [cytosol] + H+ [cytosol] + Ala-His [cytosol]
   Genes: (HFX_RS02920 and HFX_RS15085 and HFX_RS05250 and HFX_RS14205 and HFX_RS11270 and HFX_RS16370 and HFX_RS00285) or (HFX_RS05245 and HFX_RS15080 and HFX_RS16690 and HFX_RS11275 and HFX_RS00290 and HFX_RS16365) or (HFX_RS00305 and HFX_RS15065) or (HFX_RS11290 and HFX_RS16675 and HFX_RS14180 and HFX_RS13515)

36. CO2 transporter via diffusion
   CO2 [extracellular space] <=> CO2 [cytosol]

37. chlorideion transport out via diffusion
   Cl- [extracellular space] => Cl- [cytosol]

38. Copper transport via ABC system
   H2O [cytosol] + ATP [cytosol] + Cu2+ [extracellular space] => ADP [cytosol] + Phosphate [cytosol] + Cu2+ [cytosol] + H+ [cytosol]
   Genes: HFX_RS18055 and HFX_RS04565 and HFX_RS11350 and HFX_RS14340 and HFX_RS04545 and HFX_RS16520

39. Copper-transporting ATPase, EC 3.6.3.-, 3.6.3.4, 3.A.3.-.-
   H2O [cytosol] + ATP [cytosol] + Cu2+ [cytosol] => ADP [cytosol] + Phosphate [cytosol] + Cu2+ [extracellular space] + H+ [cytosol]
   Genes: HFX_RS18055 and HFX_RS04565 and HFX_RS11350 and HFX_RS14340 and HFX_RS04545 and HFX_RS16520

40. Mg2+-importing ATPase, EC 3.6.3.2, 7.2.2.m
   H2O [cytosol] + ATP [cytosol] + Mg [extracellular space] => ADP [cytosol] + Phosphate [cytosol] + H+ [cytosol] + Mg [cytosol]

41. magnesium transport in/out via permease (no H+), EC 1.A.35.-.-
   Mg [cytosol] <=> Mg [extracellular space]
   Genes: corA

Subsystem: Transport